Gut microbiome atlas model msp_1831: Ubiquinone and other terpenoid-quinone biosynthesis
Organism: unclassified Lachnospiraceae (metagenomic species pangenome msp_1831)
7 reactions.
The model file names no subsystems; reactions are grouped by the subsystem or pathway that their identifiers have in BiGG, VMH, KEGG or MetaCyc, so a group may be only a fragment of its pathway.

1. L-Tyrosine:2-oxoglutarate aminotransferase, EC 2.6.1.1, 2.6.1.1, 2.6.1.9, 2.6.1.5, 2.6.1.57, 2.6.1.9
   2-Oxoglutarate + L-Tyrosine <-> L-Glutamate + p-hydroxyphenylpyruvate  (cytosol)

2. rxn03391, EC 2.1.1.-
   S-Adenosyl-L-methionine + 2-Hexaprenyl-6-methoxy-1,4-benzoquinone -> S-Adenosyl-homocysteine + H+ + 2-Hexaprenyl-3-methyl-6-methoxy-1,4-benzoquinone  (cytosol)

3. rxn03397, EC 2.1.1.-
   S-Adenosyl-L-methionine + 2-Octaprenyl-6-methoxy-1,4-benzoquinone -> S-Adenosyl-homocysteine + H+ + 2-Octaprenyl-3-methyl-6-methoxy-1,4-benzoquinone  (cytosol)

4. Hydroxybenzoate octaprenyltransferase, EC 2.5.1.-
   4-Hydroxybenzoate + Farnesylfarnesylgeraniol -> PPi + 3-Octaprenyl-4-hydroxybenzoate  (cytosol)

5. rxn04674, EC 2.1.1.-
   S-Adenosyl-L-methionine + Demethylphylloquinone -> S-Adenosyl-homocysteine + H+ + Vitamin K1  (cytosol)

6. s-adenosylmethione:2-demethylmenaquinol methyltransferase, EC 2.1.1.-
   S-Adenosyl-L-methionine + H+ + 2dmmq7 -> S-Adenosyl-homocysteine + mql7  (cytosol)

7. 2-succinyl-5-enolpyruvyl-6-hydroxy-3-cyclohexene-1-carboxylate, EC 2.2.1.9
   2-Oxoglutarate + H+ + Isochorismate -> CO2 + 2-Succinyl-5-enolpyruvyl-6-hydroxy-3-cyclohexene-1-carboxylate  (cytosol)